# Valine, leucine and isoleucine biosynthesis - Erwinia pyri
KEGG pathway epi00290
Organism: Erwinia pyri (Prokaryotes > Bacteria > Enterobacteria > Erwinia)
The steps and any description are KEGG's general ones. This genome's genes are matched to them by orthology.
Class: Metabolism > Amino acid metabolism

[Valine/isoleucine biosynthesis, pyruvate => valine / 2-oxobutanoate => isoleucine (module M00019, complete in this genome)]
Step 1: Pyruvate => (S)-2-Acetolactate. (S)-2-Acetolactate + CO2 <=> 2 Pyruvate (R00226, EC 2.2.1.6). Catalysed by acetolactate synthase I/II/III large subunit: ilvI (Q3V30_17805), ilvG (Q3V30_20405), alsS (Q3V30_21230); acetolactate synthase I/III small subunit: ilvN (Q3V30_17800); acetolactate synthase II small subunit: ilvM (Q3V30_20400).
Step 2: (S)-2-Acetolactate <=> 3-Hydroxy-3-methyl-2-oxobutanoic acid (R05071, EC 1.1.1.86). Catalysed by ketol-acid reductoisomerase: ilvC (Q3V30_20375).
Step 3: 3-Hydroxy-3-methyl-2-oxobutanoic acid <=> (R)-2,3-Dihydroxy-3-methylbutanoate. (R)-2,3-Dihydroxy-3-methylbutanoate + NADP+ <=> 3-Hydroxy-3-methyl-2-oxobutanoic acid + NADPH + H+ (R04440, EC 1.1.1.86). Catalysed by ketol-acid reductoisomerase: ilvC.
  Alternative to steps 2-3: (S)-2-Acetolactate => (R)-2,3-Dihydroxy-3-methylbutanoate. (R)-2,3-Dihydroxy-3-methylbutanoate + NADP+ <=> (S)-2-Acetolactate + NADPH + H+ (R04439, EC 1.1.1.86). Catalysed by ketol-acid reductoisomerase: ilvC.
Step 4: (R)-2,3-Dihydroxy-3-methylbutanoate => 3-Methyl-2-oxobutanoic acid. (R)-2,3-Dihydroxy-3-methylbutanoate <=> 3-Methyl-2-oxobutanoic acid + H2O (R04441, EC 4.2.1.9). Catalysed by dihydroxy-acid dehydratase: ilvD (Q3V30_20390).
Step 5: 3-Methyl-2-oxobutanoic acid => L-Valine. L-Valine + 2-Oxoglutarate <=> 3-Methyl-2-oxobutanoic acid + L-Glutamate (R01214, EC 2.6.1.42). Catalysed by branched-chain amino acid aminotransferase: Q3V30_20395.
Step 6: New starting compound: 2-Oxobutanoate => (S)-2-Aceto-2-hydroxybutanoate. Pyruvate + 2-Oxobutanoate <=> (S)-2-Aceto-2-hydroxybutanoate + CO2 (R08648, EC 2.2.1.6). Catalysed by acetolactate synthase I/II/III large subunit: ilvI, ilvG, alsS; acetolactate synthase I/III small subunit: ilvN; acetolactate synthase II small subunit: ilvM.
Step 7: (S)-2-Aceto-2-hydroxybutanoate <=> (R)-3-Hydroxy-3-methyl-2-oxopentanoate (R05069, EC 1.1.1.86). Catalysed by ketol-acid reductoisomerase: ilvC.
Step 8: (R)-3-Hydroxy-3-methyl-2-oxopentanoate <=> (R)-2,3-Dihydroxy-3-methylpentanoate. (R)-2,3-Dihydroxy-3-methylpentanoate + NADP+ <=> (R)-3-Hydroxy-3-methyl-2-oxopentanoate + NADPH + H+ (R05068, EC 1.1.1.86). Catalysed by ketol-acid reductoisomerase: ilvC.
Step 9: (R)-2,3-Dihydroxy-3-methylpentanoate => (S)-3-Methyl-2-oxopentanoic acid. (R)-2,3-Dihydroxy-3-methylpentanoate <=> (S)-3-Methyl-2-oxopentanoic acid + H2O (R05070, EC 4.2.1.9). Catalysed by dihydroxy-acid dehydratase: ilvD.
Step 10: (S)-3-Methyl-2-oxopentanoic acid => L-Isoleucine. L-Isoleucine + 2-Oxoglutarate <=> (S)-3-Methyl-2-oxopentanoic acid + L-Glutamate (R02199, EC 2.6.1.42). Catalysed by branched-chain amino acid aminotransferase: Q3V30_20395.

[Leucine biosynthesis, 2-oxoisovalerate => 2-oxoisocaproate (module M00432, complete in this genome)]
Step 1: 3-Methyl-2-oxobutanoic acid + Acetyl-CoA => alpha-Isopropylmalate. alpha-Isopropylmalate + CoA <=> Acetyl-CoA + 3-Methyl-2-oxobutanoic acid + H2O (R01213, EC 2.3.3.13). Catalysed by 2-isopropylmalate synthase: leuA (Q3V30_17810).
Step 2: alpha-Isopropylmalate <=> (2R,3S)-3-Isopropylmalate. alpha-Isopropylmalate <=> 2-Isopropylmaleate + H2O (R03968, EC 4.2.1.33). Catalysed by 3-isopropylmalate/(R)-2-methylmalate dehydratase large subunit: Q3V30_00490, leuC (Q3V30_17820); 3-isopropylmalate/(R)-2-methylmalate dehydratase small subunit: Q3V30_00495, leuD (Q3V30_17825). Then: (2R,3S)-3-Isopropylmalate <=> 2-Isopropylmaleate + H2O (R04001, EC 4.2.1.33). Catalysed by 3-isopropylmalate/(R)-2-methylmalate dehydratase large subunit: Q3V30_00490, leuC; 3-isopropylmalate/(R)-2-methylmalate dehydratase small subunit: Q3V30_00495, leuD.
Step 3: (2R,3S)-3-Isopropylmalate => 4-Methyl-2-oxopentanoate. (2R,3S)-3-Isopropylmalate + NAD+ <=> (2S)-2-Isopropyl-3-oxosuccinate + NADH + H+ (R04426, EC 1.1.1.85). Catalysed by 3-isopropylmalate dehydrogenase: Q3V30_08690, leuB (Q3V30_17815). Then: 4-Methyl-2-oxopentanoate + CO2 <=> (2S)-2-Isopropyl-3-oxosuccinate (R01652). Non-enzymatic.

[Isoleucine biosynthesis, pyruvate => 2-oxobutanoate (module M00535, partly present)]
Step 1: Pyruvate => (R)-2-Methylmalate. Reaction R07399. No gene is listed for this step.
Step 2: (R)-2-Methylmalate => 2-Methylmaleate. (R)-2-Methylmalate <=> 2-Methylmaleate + H2O (R03896, EC 4.2.1.35). Catalysed by 3-isopropylmalate/(R)-2-methylmalate dehydratase large subunit: Q3V30_00490, leuC; 3-isopropylmalate/(R)-2-methylmalate dehydratase small subunit: Q3V30_00495, leuD.
Step 3: 2-Methylmaleate => D-erythro-3-Methylmalate. 2-Methylmaleate + H2O <=> D-erythro-3-Methylmalate (R03898, EC 4.2.1.35). Catalysed by 3-isopropylmalate/(R)-2-methylmalate dehydratase large subunit: Q3V30_00490, leuC; 3-isopropylmalate/(R)-2-methylmalate dehydratase small subunit: Q3V30_00495, leuD.
Step 4: D-erythro-3-Methylmalate => 2-Oxobutanoate. 2-Oxobutanoate + CO2 + NADH + H+ <=> D-erythro-3-Methylmalate + NAD+ (R00994, EC 1.1.1.85). Catalysed by 3-isopropylmalate dehydrogenase: Q3V30_08690, leuB.

[Further reactions]
  L-Threonine => 2-Oxobutanoate. L-Threonine <=> 2-Oxobutanoate + Ammonia (R00996, EC 4.3.1.19). Catalysed by threonine dehydratase: ilvA (Q3V30_20385).
  3-Methyl-2-oxobutanoic acid <=> L-Valine. L-Valine + Pyruvate <=> 3-Methyl-2-oxobutanoic acid + L-Alanine (R01215, EC 2.6.1.66). Catalysed by valine--pyruvate aminotransferase: Q3V30_00080; alanine-synthesizing transaminase: Q3V30_06680.
  L-Leucine <=> 4-Methyl-2-oxopentanoate. L-Leucine + 2-Oxoglutarate <=> 4-Methyl-2-oxopentanoate + L-Glutamate (R01090, EC 2.6.1.42). Catalysed by branched-chain amino acid aminotransferase: Q3V30_20395.

[Modules complete in this genome]
  Valine/isoleucine biosynthesis, pyruvate => valine / 2-oxobutanoate => isoleucine (M00019)
  Isoleucine biosynthesis, threonine => 2-oxobutanoate => isoleucine (M00570)
  Leucine biosynthesis, 2-oxoisovalerate => 2-oxoisocaproate (M00432)
